One subsystem of EMBL GEMs Paenibacillus macerans 8244, a genome-scale metabolic model of Paenibacillus macerans 8244: 3 reactions and 1 gene.
The model file names no subsystems; reactions are grouped by the subsystem or pathway that their identifiers have in BiGG, VMH, KEGG or MetaCyc, so a group may be only a fragment of its pathway.

1. Mannase
   H2O + Mannotetraose -> D-Mannose + Mannotriose (beta-1,4)  (cytosol)
   Genes: DYE26_RS20345 [WP_036626631_1]

2. Mannase
   H2O + Mannotriose (beta-1,4) -> D-Mannose + Mannobiose (beta-1,4)  (cytosol)
   Genes: DYE26_RS20345 [WP_036626631_1]

3. Mannase
   H2O + Mannobiose (beta-1,4) -> 2 D-Mannose  (cytosol)
   Genes: DYE26_RS20345 [WP_036626631_1]

Subsystem: Mannan Metabolism